A KEGG organism pathway
Organism: Methanothermobacter sp. THM-1 (Prokaryotes > Archaea > Methanobacteriota > Methanothermobacter)
Derived from the reference map by orthology, which does not show that the pathway is active here.

[Reaction sequence 1]
1) D-Glucose 1-phosphate => dTDP-glucose. dTTP + D-Glucose 1-phosphate <=> Diphosphate + dTDP-glucose (R02328, EC 2.7.7.24). Catalysed by UDP-N-acetylglucosamine diphosphorylase / glucose-1-phosphate thymidylyltransferase / UDP-N-acetylgalactosamine diphosphorylase / glucosamine-1-phosphate N-acetyltransferase / galactosamine-1-phosphate N-acetyltransferase: FZP57_00570.
2) dTDP-glucose => dTDP-4-oxo-6-deoxy-D-glucose. dTDP-glucose <=> dTDP-4-oxo-6-deoxy-D-glucose + H2O (R06513, EC 4.2.1.46). Catalysed by dTDP-glucose 4,6-dehydratase: rfbB (FZP57_01505), FZP57_03645.
3) dTDP-4-oxo-6-deoxy-D-glucose <=> dTDP-4-dehydro-beta-L-rhamnose (R06514, EC 5.1.3.13). Catalysed by dTDP-4-dehydrorhamnose 3,5-epimerase: rfbC (FZP57_01510).
4) dTDP-4-dehydro-beta-L-rhamnose => dTDP-L-rhamnose. dTDP-L-rhamnose + NADP+ <=> dTDP-4-dehydro-beta-L-rhamnose + NADPH + H+ (R02777, EC 1.1.1.133). Catalysed by dTDP-4-dehydrorhamnose reductase: rfbD (FZP57_01520).

[Compounds on the reference map, across all species]
D-Glucose 1-phosphate; dTDP-4-dehydro-beta-L-rhamnose; dTDP-glucose; dTDP-6-deoxy-beta-L-talose; dTDP-L-rhamnose; dTDP-4-amino-4,6-dideoxy-D-glucose; dTDP-D-glucuronate; dTDP-3,4-dioxo-2,6-dideoxy-D-glucose; dTDP-D-fucose; dTDP-4-dimethylamino-4,6-dideoxy-5-C-methyl-D-allose; dTDP-4-oxo-5-C-methyl-L-rhamnose; dTDP-4-amino-4,6-dideoxy-5-C-methyl-D-allose; dTDP-4-oxo-6-deoxy-D-glucose; dTDP-3-oxo-6-deoxy-D-glucose; dTDP-3-oxo-4,6-dideoxy-D-glucose; dTDP-3-amino-3,4,6-trideoxy-D-glucose; dTDP-D-desosamine; dTDP-6-deoxy-D-allose; dTDP-3-methyl-4-oxo-2,6-dideoxy-L-allose; dTDP-L-mycarose; Maltol; dTDP-L-megosamine; dTDP-L-olivose; dTDP-L-oleandrose; dTDP-4-oxo-2,6-dideoxy-D-glucose; dTDP-3-amino-3,6-dideoxy-D-glucose; dTDP-4-oxo-6-deoxy-D-allose; dTDP-4-oxo-2,6-dideoxy-L-mannose; dTDP-4-oxo-2,6-dideoxy-D-allose; dTDP-D-mycaminose; dTDP-3-amino-2,3,6-trideoxy-4-keto-D-glucose; dTDP-5-dimethyl-L-lyxose; dTDP-3-oxo-2,6-dideoxy-D-glucose; dTDP-2,6-dideoxy-D-kanosamine; dTDP-D-angolosamine; dTDP-4-oxo-2,3,6-trideoxy-D-glucose; dTDP-4-amino-2,3,4,6-tetradeoxy-D-glucose; dTDP-D-forosamine; dTDP-3-methyl-4-oxo-2,6-dideoxy-D-glucose; dTDP-3-amino-3,6-dideoxy-alpha-D-galactopyranose; dTDP-3-dimethylamino-3,6-dideoxy-alpha-D-galactopyranose; dTDP-3-dehydro-6-deoxy-alpha-D-galactopyranose; dTDP-3-acetamido-3,6-dideoxy-alpha-D-galactopyranose; dTDP-alpha-D-fucofuranose; dTDP-3-O-methyl-4-oxo-2,6-dideoxy-L-mannose; dTDP-3-N,N-dimethylamino-2,3,6-trideoxy-4-keto-D-glucose; dTDP-3-N,N-dimethylamino-4-oxo-2,3,6-trideoxy-L-allose; dTDP-4-hydroxyamino-4,6-dideoxy-alpha-D-glucose; dTDP-4-deoxy-4-thio-alpha-D-digitoxose; dTDP-3-O-methyl-beta-L-rhamnose; dTDP-4-oxo-alpha-D-xylose; dTDP-4-oxo-2-deoxy-alpha-D-pentos-2-ene; dTDP-4-oxo-2-deoxy-beta-L-xylose; dTDP-4-amino-2,4-dideoxy-beta-L-xylose; dTDP-4-methylamino-2,4-dideoxy-beta-L-xylose; dTDP-4-ethylamino-3-O-methyl-2,4-dideoxy-L-threo-pentopyranose; dTDP-3-methyl-4-oxo-alpha-D-ribopyranose; dTDP-madurosamine

This pathway is Polyketide sugar unit biosynthesis - Methanothermobacter sp. THM-1.
KEGG pathway mthm00523
Class: Metabolism > Metabolism of terpenoids and polyketides

[Related pathways]
- Novobiocin biosynthesis; Amino sugar and nucleotide sugar metabolism; Streptomycin biosynthesis
